Hydrogen sulfide biosynthesis in Candidatus Sedimenticola endophacoides

Class: Sulfur metabolism. Proteins placed by automatic annotation (unreviewed entries).

Sub-pathway: sulfite from sulfate
Step 2 of 3: adenylyl-sulfate kinase (EC 2.7.1.25). Genes: B0D84_04410 (A0A657PND8)
  adenosine 5'-phosphosulfate + ATP = 3'-phosphoadenylyl sulfate + ADP + H(+) [RHEA:24152]
